Pathway: Riboflavin metabolism - Parvularcula bermudensis
KEGG pathway pbr00740
Organism: Parvularcula bermudensis (Prokaryotes > Bacteria > Alphaproteobacteria > Parvularcula)
Genes are placed on KEGG's reference pathway by orthology. The organism may not use every step.
Only part of this genome's gene assignments is listed here.
Class: Metabolism > Metabolism of cofactors and vitamins

Reactions:
  2,5-Diamino-6-(5-phospho-D-ribosylamino)pyrimidin-4(3H)-one => 5-Amino-6-(5'-phosphoribosylamino)uracil. 2,5-Diamino-6-(5-phospho-D-ribosylamino)pyrimidin-4(3H)-one + H2O <=> 5-Amino-6-(5'-phosphoribosylamino)uracil + Ammonia (R03459, EC 3.5.4.26). Catalysed by diaminohydroxyphosphoribosylaminopyrimidine deaminase / 5-amino-6-(5-phosphoribosylamino)uracil reductase: PB2503_02697.
  5-Amino-6-(5'-phosphoribosylamino)uracil => 5-Amino-6-(5'-phospho-D-ribitylamino)uracil. 5-Amino-6-(5'-phospho-D-ribitylamino)uracil + NADP+ <=> 5-Amino-6-(5'-phosphoribosylamino)uracil + NADPH + H+ (R03458, EC 1.1.1.193). Catalysed by diaminohydroxyphosphoribosylaminopyrimidine deaminase / 5-amino-6-(5-phosphoribosylamino)uracil reductase: PB2503_02697.
  D-Ribulose 5-phosphate => L-3,4-Dihydroxybutan-2-one 4-phosphate. D-Ribulose 5-phosphate <=> L-3,4-Dihydroxybutan-2-one 4-phosphate + Formate (R07281, EC 4.1.99.12). Catalysed by 3,4-dihydroxy 2-butanone 4-phosphate synthase: PB2503_02687.
  5-Amino-6-(1-D-ribitylamino)uracil + L-3,4-Dihydroxybutan-2-one 4-phosphate => 6,7-Dimethyl-8-(D-ribityl)lumazine. 5-Amino-6-(1-D-ribitylamino)uracil + L-3,4-Dihydroxybutan-2-one 4-phosphate <=> 6,7-Dimethyl-8-(D-ribityl)lumazine + 2 H2O + Orthophosphate (R04457, EC 2.5.1.78). Catalysed by 6,7-dimethyl-8-ribityllumazine synthase: PB2503_02682.
  6,7-Dimethyl-8-(D-ribityl)lumazine => Riboflavin. 2 6,7-Dimethyl-8-(D-ribityl)lumazine <=> Riboflavin + 5-Amino-6-(1-D-ribitylamino)uracil (R00066, EC 2.5.1.9). Catalysed by riboflavin synthase: PB2503_02692.
  Riboflavin => FMN. ATP + Riboflavin <=> ADP + FMN (R00549, EC 2.7.1.26). Catalysed by riboflavin kinase / FMN adenylyltransferase: PB2503_02652.
  FMN => FAD. ATP + FMN <=> Diphosphate + FAD (R00161, EC 2.7.7.2). Catalysed by riboflavin kinase / FMN adenylyltransferase: PB2503_02652.
  Dimethylallyl phosphate + Reduced FMN => Prenylated FMNH2. Dimethylallyl phosphate + Reduced FMN <=> Prenylated FMNH2 + Orthophosphate (R11225, EC 2.5.1.129). Catalysed by flavin prenyltransferase: PB2503_11759.
